Pathway: Endocytosis - Neorhizobium sp. SOG26
KEGG pathway neo04144
Organism: Neorhizobium sp. SOG26 (Prokaryotes > Bacteria > Alphaproteobacteria > Neorhizobium)
The steps and any description are KEGG's general ones. This genome's genes are matched to them by orthology.
Class: Cellular Processes > Transport and catabolism

Endocytosis is a mechanism for cells to remove ligands, nutrients, and plasma membrane (PM) proteins, and lipids from the cell surface, bringing them into the cell interior. Transmembrane proteins entering through clathrin-dependent endocytosis (CDE) have sequences in their cytoplasmic domains that bind to the APs (adaptor-related protein complexes) and enable their rapid removal from the PM. In addition to APs and clathrin, there are numerous accessory proteins including dynamin. Depending on the various proteins that enter the endosome membrane, these cargoes are sorted to distinct destinations. Some cargoes, such as nutrient receptors, are recycled back to the PM. Ubiquitylated membrane proteins, such as activated growth-factor receptors, are sorted into intraluminal vesicles and eventually end up in the lysosome lumen via multivesicular endosomes (MVEs). There are distinct mechanisms of clathrin-independent endocytosis (CIE) depending upon the cargo and the cell type.

[Genes]
- CYG48_12035: phospholipase [K01115; EC 3.1.4.4]
